Regulon: Scf00001.g97 targets
Species: Utricularia gibba
Database: PlantRegMap
Method: promoter motif matches that lie in conserved elements or pass the FunTFBS conservation filter

Targets with a functional binding site (FunTFBS) (211):
Scf00002.g540 Scf00030.g3801 Scf00034.g4190 Scf00124.g9638 Scf00150.g10658 Scf00545.g19286 Scf00435.g17628 Scf00035.g4237 Scf00895.g22562 Scf00963.g22997 Scf00533.g19114 Scf00965.g23010 Scf00190.g12005 Scf00124.g9662 Scf00001.g339 Scf00018.g2622 Scf00197.g12225 Scf00104.g8681 Scf00445.g17808 Scf00077.g7162 Scf00042.g4867 Scf00500.g18677 Scf00001.g95 Scf00041.g4705 Scf00568.g19559
Scf00840.g22158 Scf00145.g10447 Scf00065.g6493 Scf00030.g3800 Scf00190.g12004 Scf00099.g8401 Scf00019.g2669 Scf00117.g9295 Scf00190.g11968 Scf00696.g20898 Scf00378.g16599 Scf00036.g4346 Scf01048.g23448 Scf00167.g11294 Scf00329.g15597 Scf00163.g11156 Scf00610.g20060 Scf00190.g11967 Scf00102.g8578 Scf00208.g12602 Scf00092.g8048 Scf00761.g21512 Scf00570.g19585 Scf00004.g795 Scf00087.g7776
Scf00274.g14376 Scf00111.g8984 Scf01198.g24132 Scf00002.g440 Scf00392.g16846 Scf00802.g21891 Scf00723.g21158 Scf00077.g7185 Scf00120.g9470 Scf00308.g15189 Scf00030.g3819 Scf00203.g12442 Scf00040.g4625 Scf00948.g22890 Scf00541.g19239 Scf00088.g7795 Scf00078.g7232 Scf00545.g19296 Scf00124.g9648 Scf00078.g7218 Scf00036.g4325 Scf00954.g22935 Scf01027.g23343 Scf00117.g9283 Scf00435.g17629
Scf00541.g19240 Scf00562.g19479 Scf00276.g14418 Scf00385.g16726 Scf00943.g22859 Scf00096.g8249 Scf00034.g4141 Scf00126.g9743 Scf00006.g1165 Scf00092.g8047 Scf00124.g9623 Scf00361.g16270 Scf00117.g9282 Scf00416.g17293 Scf00409.g17171 Scf00014.g2076 Scf00925.g22761 Scf00276.g14419 Scf00160.g11028 Scf00606.g20019 Scf00005.g1009 Scf00562.g19478 Scf00557.g19431 Scf00034.g4191 Scf00011.g1804
Scf00334.g15692 Scf00027.g3518 Scf00056.g5902 Scf00053.g5696 Scf00461.g18067 Scf00050.g5457 Scf00167.g11293 Scf00138.g10177 Scf00153.g10740 Scf01026.g23337 Scf00012.g1873 Scf00018.g2548 Scf00121.g9493 Scf00053.g5697 Scf00040.g4657 Scf00118.g9349 Scf00560.g19458 Scf00156.g10875 Scf00073.g6961 Scf00606.g20018 Scf00276.g14421 Scf00448.g17857 Scf00213.g12755 Scf00772.g21623 Scf00262.g14082
Scf00210.g12666 Scf00735.g21282 Scf00490.g18548 Scf00153.g10756 Scf00107.g8819 Scf00674.g20712 Scf00536.g19164 Scf00105.g8746 Scf00115.g9183 Scf00073.g6922 Scf00253.g13853 Scf00025.g3336 Scf01160.g23998 Scf00019.g2747 Scf00077.g7156 Scf00088.g7815 Scf00848.g22229 Scf00279.g14497 Scf00448.g17858 Scf00020.g2753 Scf00378.g16600 Scf00274.g14377 Scf00050.g5456 Scf00031.g3939 Scf00011.g1747
Scf01134.g23868 Scf00088.g7814 Scf00121.g9494 Scf00024.g3168 Scf00702.g20960 Scf00077.g7186 Scf00891.g22530 Scf00094.g8169 Scf00174.g11526 Scf00200.g12327 Scf00522.g18994 Scf00087.g7748 Scf00578.g19709 Scf00915.g22696 Scf00143.g10366 Scf00160.g11043 Scf00974.g23054 Scf00328.g15566 Scf00297.g14957 Scf00517.g18928 Scf00160.g11054 Scf00198.g12266 Scf00125.g9672 Scf00807.g21930 Scf00034.g4140
Scf00213.g12756 Scf00350.g16038 Scf00145.g10446 Scf00215.g12821 Scf00276.g14432 Scf00151.g10710 Scf00112.g9033 Scf00169.g11386 Scf00019.g2668 Scf00041.g4704 Scf00571.g19603 Scf00004.g831 Scf00248.g13735 Scf00025.g3328 Scf00341.g15843 Scf00088.g7794 Scf00116.g9271 Scf00503.g18716 Scf00087.g7763 Scf00022.g2991 Scf00419.g17348 Scf00215.g12822 Scf00667.g20635 Scf00229.g13241 Scf00157.g10898
Scf00034.g4109 Scf00334.g15691 Scf00042.g4798 Scf00343.g15891 Scf00308.g15194 Scf00018.g2547 Scf00895.g22561 Scf00089.g7872 Scf00210.g12665 Scf01191.g24108 Scf00262.g14081

Targets with a motif in a conserved element (930):
Scf00422.g17409, Scf00063.g6369, Scf00078.g7252, Scf00621.g20162, Scf00514.g18874, Scf00163.g11174, Scf00001.g125, Scf00035.g4268, Scf00092.g8000, Scf00304.g15105, Scf00025.g3253, Scf00230.g13286, Scf01067.g23563, Scf00028.g3564, Scf00199.g12304, Scf00026.g3354, Scf00030.g3826, Scf00080.g7374, Scf00082.g7492, Scf00493.g18575, Scf00032.g4014, Scf00520.g18970, Scf00004.g849, Scf00081.g7405, Scf00134.g10079,
Scf00024.g3186, Scf00098.g8391, Scf00336.g15733, Scf00907.g22640, Scf00287.g14714, Scf00019.g2705, Scf00237.g13477, Scf00322.g15445, Scf00455.g17969, Scf00126.g9748, Scf00164.g11217, Scf00014.g2077, Scf00078.g7222, Scf00006.g1153, Scf00701.g20946, Scf00008.g1342, Scf00048.g5309, Scf00226.g13144, Scf00386.g16740, Scf00167.g11304, Scf00382.g16684, Scf00115.g9192, Scf00111.g9022, Scf00133.g10042, Scf00324.g15494,
Scf00022.g3036, Scf00112.g9073, Scf00540.g19212, Scf00415.g17272, Scf00567.g19545, Scf00371.g16456, Scf00095.g8184, Scf00027.g3495, Scf00689.g20822, Scf00095.g8212, Scf00494.g18594, Scf00187.g11874, Scf00056.g5868, Scf00048.g5324, Scf00532.g19099, Scf00088.g7834, Scf00493.g18569, Scf00661.g20575, Scf00018.g2589, Scf00241.g13569, Scf00230.g13266, Scf00360.g16250, Scf00028.g3601, Scf00545.g19287, Scf01007.g23228,
Scf00221.g13016, Scf00417.g17316, Scf00455.g17967, Scf00208.g12613, Scf00192.g12049, Scf00468.g18180, Scf00073.g6940, Scf00728.g21209, Scf00951.g22911, Scf00053.g5700, Scf00077.g7166, Scf00136.g10124, Scf00678.g20740, Scf01317.g24494, Scf00001.g240, Scf00112.g9083, Scf01296.g24431, Scf00450.g17884, Scf00105.g8693, Scf00211.g12679, Scf00562.g19477, Scf00206.g12548, Scf00056.g5945, Scf00222.g13048, Scf00031.g3930,
Scf00110.g8932, Scf00017.g2476, Scf00087.g7744, Scf00202.g12413, Scf01023.g23311, Scf00023.g3160, Scf00204.g12490, Scf00642.g20382, Scf00078.g7195, Scf00107.g8795, Scf00221.g13015, Scf00061.g6267, Scf00254.g13884, Scf00054.g5754, Scf00204.g12481, Scf00343.g15884, Scf00601.g19955, Scf00005.g986, Scf00049.g5393, Scf00122.g9547, Scf00239.g13535, Scf00062.g6329, Scf00063.g6383, Scf00266.g14176, Scf00689.g20820,
Scf00444.g17798, Scf00477.g18295, Scf00082.g7456, Scf00921.g22739, Scf01054.g23483, Scf01060.g23514, Scf00103.g8637, Scf00058.g6009, Scf00896.g22568, Scf00121.g9499, Scf00133.g10041, Scf00022.g3011, Scf00007.g1212, Scf00146.g10468, Scf00640.g20357, Scf00001.g244, Scf00038.g4513, Scf00165.g11240, Scf00001.g147, Scf00158.g10957, Scf00040.g4688, Scf00014.g2097, Scf00444.g17794, Scf00351.g16049, Scf01048.g23452,
Scf00169.g11363, Scf00122.g9548, Scf00031.g3874, Scf00371.g16451, Scf00242.g13595, Scf01005.g23217, Scf00190.g11987, Scf00255.g13918, Scf00002.g551, Scf00034.g4174, Scf00197.g12233, Scf00619.g20139, Scf00011.g1710, Scf00115.g9225, Scf00769.g21589, Scf00002.g566, Scf01296.g24430, Scf00030.g3782, Scf00129.g9867, Scf00007.g1289, Scf00157.g10921, Scf00112.g9084, Scf00018.g2576, Scf00235.g13424, Scf00133.g10044,
Scf00690.g20840, Scf00016.g2386, Scf00112.g9077, Scf00767.g21577, Scf00109.g8919, Scf00066.g6533, Scf00976.g23068, Scf00531.g19087, Scf00076.g7099, Scf00226.g13158, Scf00140.g10260, Scf00088.g7789, Scf00247.g13711, Scf00641.g20361, Scf00102.g8583, Scf00244.g13640, Scf00007.g1237, Scf00115.g9193, Scf00661.g20580, Scf00203.g12433, Scf00046.g5201, Scf00382.g16685, Scf00122.g9539, Scf00091.g7973, Scf01133.g23862,
Scf00117.g9286, Scf00859.g22305, Scf00043.g4963, Scf00277.g14462, Scf00006.g1200, Scf01138.g23890, Scf00663.g20603, Scf00374.g16503, Scf00196.g12181, Scf00410.g17185, Scf00781.g21699, Scf00331.g15640, Scf00033.g4079, Scf00892.g22541, Scf00696.g20896, Scf00170.g11398, Scf00873.g22403, Scf00325.g15503, Scf00242.g13603, Scf00056.g5926, Scf00150.g10654, Scf00196.g12195, Scf00045.g5071, Scf00110.g8970, Scf00036.g4293,
Scf00199.g12301, Scf00129.g9852, Scf00023.g3092, Scf00452.g17920, Scf00046.g5200, Scf00006.g1142, Scf00485.g18446, Scf00122.g9541, Scf00072.g6888, Scf00441.g17737, Scf00019.g2672, Scf00828.g22077, Scf00088.g7828, Scf00215.g12835, Scf00115.g9182, Scf01031.g23364, Scf00126.g9720, Scf00123.g9568, Scf00139.g10224, Scf00687.g20807, Scf00169.g11365, Scf00744.g21362, Scf00180.g11700, Scf00504.g18718, Scf00218.g12957,
Scf00036.g4371, Scf00042.g4846, Scf00441.g17726, Scf01183.g24072, Scf00098.g8380, Scf00111.g9000, Scf00156.g10878, Scf00215.g12836, Scf00001.g48, Scf00300.g15009, Scf00081.g7440, Scf00125.g9689, Scf00004.g860, Scf00021.g2864, Scf00077.g7173, Scf00417.g17329, Scf00005.g1004, Scf00296.g14907, Scf00766.g21559, Scf00088.g7787, Scf00108.g8843, Scf00017.g2419, Scf00162.g11130, Scf00335.g15722, Scf00348.g15983,
Scf00042.g4839, Scf00029.g3739, Scf00564.g19512, Scf00780.g21686, Scf00126.g9731, Scf00103.g8611, Scf00338.g15783, Scf00014.g2148, Scf00329.g15591, Scf00108.g8838, Scf00015.g2236, Scf00073.g6944, Scf00796.g21835, Scf00543.g19268, Scf00104.g8675, Scf00405.g17109, Scf00110.g8943, Scf00069.g6762, Scf00574.g19646, Scf01230.g24240, Scf00946.g22875, Scf00284.g14635, Scf00024.g3185, Scf00204.g12482, Scf00780.g21687,
Scf00744.g21363, Scf00368.g16410, Scf00120.g9469, Scf00093.g8079, Scf00348.g15981, Scf00200.g12355, Scf00789.g21780, Scf00140.g10267, Scf00104.g8683, Scf00024.g3183, Scf00003.g679, Scf00003.g634, Scf00389.g16789, Scf00316.g15331, Scf00295.g14899, Scf00027.g3451, Scf00204.g12489, Scf00336.g15734, Scf00309.g15199, Scf00074.g7020, Scf00589.g19827, Scf00321.g15426, Scf00035.g4277, Scf00210.g12673, Scf00093.g8072,
Scf00160.g11038, Scf00056.g5942, Scf00586.g19791, Scf00056.g5937, Scf00360.g16239, Scf00010.g1661, Scf00284.g14639, Scf00293.g14830, Scf00132.g9978, Scf00223.g13058, Scf00068.g6666, Scf01003.g23206, Scf00340.g15817, Scf00012.g1896, Scf00211.g12689, Scf00702.g20968, Scf00776.g21660, Scf00040.g4633, Scf00706.g20994, Scf00007.g1214, Scf00170.g11427, Scf00199.g12303, Scf00313.g15260, Scf00057.g5963, Scf00103.g8625,
Scf00696.g20897, Scf00513.g18859, Scf00079.g7274, Scf00136.g10149, Scf00035.g4276, Scf00096.g8284, Scf00742.g21339, Scf00267.g14192, Scf00271.g14314, Scf00030.g3798, Scf00006.g1196, Scf00001.g285, Scf00069.g6763, Scf00880.g22454, Scf00133.g10028, Scf00439.g17696, Scf00228.g13203, Scf00262.g14096, Scf00956.g22948, Scf00941.g22843, Scf00648.g20446, Scf00764.g21545, Scf00329.g15592, Scf00305.g15127, Scf00008.g1405,
Scf00019.g2706, Scf01039.g23407, Scf00008.g1415, Scf00897.g22582, Scf00001.g202, Scf00013.g1998, Scf00583.g19761, Scf00037.g4448, Scf00090.g7954, Scf00003.g667, Scf00207.g12594, Scf00021.g2960, Scf00424.g17428, Scf00085.g7661, Scf00400.g17021, Scf00488.g18500, Scf00012.g1869, Scf00845.g22207, Scf00407.g17128, Scf00288.g14740, Scf00039.g4577, Scf00242.g13596, Scf00013.g1990, Scf00444.g17795, Scf00410.g17186,
Scf00473.g18241, Scf00368.g16409, Scf00506.g18754, Scf00010.g1630, Scf00100.g8466, Scf00771.g21608, Scf00158.g10961, Scf00324.g15495, Scf00108.g8851, Scf00396.g16931, Scf00027.g3472, Scf00117.g9310, Scf00213.g12768, Scf00598.g19923, Scf00121.g9475, Scf00266.g14165, Scf00529.g19058, Scf00099.g8397, Scf00055.g5836, Scf01147.g23930, Scf00009.g1585, Scf00206.g12549, Scf00178.g11626, Scf00164.g11218, Scf00954.g22933,
Scf00213.g12751, Scf00028.g3524, Scf00750.g21412, Scf00055.g5849, Scf00199.g12296, Scf00377.g16566, Scf00052.g5633, Scf00058.g6069, Scf00016.g2326, Scf00170.g11414, Scf00127.g9752, Scf00434.g17608, Scf00810.g21946, Scf00021.g2962, Scf00072.g6880, Scf00010.g1619, Scf00068.g6667, Scf00336.g15751, Scf00132.g9961, Scf00162.g11120, Scf00019.g2652, Scf00390.g16809, Scf00082.g7470, Scf00003.g724, Scf00130.g9909,
Scf00017.g2450, Scf00019.g2683, Scf00294.g14852, Scf00333.g15670, Scf00082.g7455, Scf00003.g740, Scf00401.g17033, Scf00124.g9640, Scf00153.g10772, Scf00061.g6252, Scf00036.g4311, Scf00268.g14222, Scf00728.g21208, Scf00207.g12581, Scf00049.g5364, Scf00530.g19078, Scf00475.g18274, Scf00355.g16155, Scf00061.g6222, Scf00736.g21292, Scf00086.g7686, Scf00439.g17695, Scf00012.g1841, Scf00826.g22060, Scf00040.g4648,
Scf00008.g1449, Scf00853.g22273, Scf00276.g14415, Scf00990.g23155, Scf00001.g139, Scf00260.g14034, Scf00148.g10550, Scf00227.g13192, Scf00214.g12794, Scf00266.g14177, Scf00138.g10209, Scf00001.g62, Scf01012.g23253, Scf00028.g3530, Scf00302.g15043, Scf00003.g635, Scf00079.g7303, Scf00184.g11792, Scf00080.g7327, Scf00503.g18714, Scf00640.g20353, Scf00202.g12412, Scf00340.g15836, Scf00001.g286, Scf01205.g24156,
Scf00090.g7897, Scf00021.g2954, Scf00586.g19796, Scf00390.g16804, Scf00658.g20554, Scf00952.g22917, Scf00238.g13495, Scf00197.g12237, Scf01045.g23439, Scf00229.g13253, Scf00018.g2592, Scf00228.g13204, Scf00017.g2441, Scf00008.g1446, Scf00437.g17665, Scf00624.g20187, Scf00202.g12415, Scf00858.g22298, Scf00387.g16759, Scf00453.g17939, Scf00087.g7741, Scf00169.g11362, Scf01048.g23455, Scf00837.g22129, Scf00100.g8440,
Scf00035.g4269, Scf00900.g22591, Scf00453.g17931, Scf00366.g16356, Scf00074.g7008, Scf00010.g1681, Scf00225.g13116, Scf00640.g20352, Scf01194.g24113, Scf00115.g9170, Scf00086.g7670, Scf00008.g1404, Scf00159.g10973, Scf00229.g13238, Scf00601.g19956, Scf00132.g9974, Scf00113.g9092, Scf00229.g13242, Scf00062.g6311, Scf00559.g19441, Scf00040.g4632, Scf00194.g12124, Scf00762.g21518, Scf00425.g17450, Scf00110.g8942,
Scf00024.g3221, Scf00004.g834, Scf00051.g5542, Scf00026.g3355, Scf00039.g4575, Scf00346.g15958, Scf00750.g21413, Scf00455.g17978, Scf00206.g12533, Scf00226.g13157, Scf00121.g9476, Scf00050.g5468, Scf00192.g12047, Scf00151.g10684, Scf00023.g3141, Scf00088.g7799, Scf00078.g7228, Scf00157.g10922, Scf00111.g9027, Scf00291.g14795, Scf00077.g7158, Scf00688.g20814, Scf00873.g22404, Scf00104.g8653, Scf00002.g574,
Scf00016.g2298, Scf00582.g19736, Scf00158.g10960, Scf00098.g8369, Scf00275.g14388, Scf00148.g10549, Scf00340.g15814, Scf00347.g15972, Scf00564.g19510, Scf00203.g12439, Scf00027.g3512, Scf00017.g2459, Scf00005.g997, Scf00422.g17395, Scf00353.g16112, Scf00689.g20821, Scf00207.g12580, Scf00045.g5110, Scf00722.g21144, Scf00170.g11403, Scf00787.g21758, Scf00006.g1141, Scf00742.g21338, Scf00287.g14715, Scf00032.g4009,
Scf00099.g8403, Scf00397.g16950, Scf00162.g11119, Scf00927.g22771, Scf00153.g10757, Scf00010.g1680, Scf00079.g7299, Scf00236.g13455, Scf00018.g2605, Scf00262.g14071, Scf00198.g12255, Scf00238.g13516, Scf00105.g8716, Scf00017.g2473, Scf01166.g24018, Scf00457.g18013, Scf00158.g10948, Scf00375.g16515, Scf00106.g8776, Scf00668.g20650, Scf00094.g8175, Scf00570.g19581, Scf00024.g3214, Scf00026.g3340, Scf00533.g19113,
Scf00153.g10750, Scf00130.g9890, Scf00091.g7990, Scf01133.g23861, Scf01005.g23216, Scf00430.g17536, Scf00091.g7972, Scf00035.g4275, Scf00236.g13452, Scf00488.g18514, Scf00233.g13365, Scf01144.g23923, Scf00089.g7866, Scf00015.g2190, Scf01089.g23668, Scf00823.g22029, Scf00011.g1722, Scf00024.g3238, Scf00776.g21661, Scf00044.g4973, Scf00028.g3565, Scf00348.g15982, Scf00469.g18183, Scf01166.g24017, Scf00018.g2582,
Scf00828.g22075, Scf00552.g19356, Scf00159.g10972, Scf00027.g3467, Scf00618.g20129, Scf00005.g998, Scf00295.g14898, Scf00051.g5551, Scf00038.g4466, Scf00086.g7691, Scf00562.g19470, Scf00153.g10768, Scf01089.g23670, Scf00145.g10428, Scf00117.g9288, Scf00044.g5017, Scf00161.g11102, Scf00394.g16890, Scf00001.g236, Scf00471.g18222, Scf00237.g13480, Scf00018.g2615, Scf00016.g2303, Scf00191.g12020, Scf00877.g22427,
Scf00094.g8176, Scf00295.g14873, Scf00690.g20839, Scf00098.g8379, Scf00202.g12409, Scf00071.g6860, Scf00051.g5543, Scf00077.g7155, Scf00345.g15920, Scf00036.g4362, Scf00355.g16156, Scf00627.g20216, Scf00024.g3243, Scf00055.g5823, Scf00277.g14456, Scf00731.g21235, Scf00540.g19213, Scf00218.g12937, Scf00078.g7259, Scf00187.g11875, Scf00340.g15825, Scf00170.g11401, Scf00666.g20629, Scf00095.g8214, Scf01002.g23198,
Scf00016.g2293, Scf00021.g2925, Scf00048.g5301, Scf00148.g10578, Scf00122.g9543, Scf00018.g2549, Scf00665.g20620, Scf00080.g7355, Scf00083.g7568, Scf00865.g22349, Scf00061.g6251, Scf00078.g7226, Scf00270.g14274, Scf00164.g11213, Scf00052.g5607, Scf00488.g18504, Scf00028.g3561, Scf00401.g17034, Scf00043.g4889, Scf00103.g8620, Scf00234.g13392, Scf00296.g14906, Scf00120.g9468, Scf00649.g20451, Scf00006.g1106,
Scf00013.g1970, Scf00274.g14371, Scf00027.g3513, Scf00008.g1391, Scf00253.g13857, Scf00285.g14666, Scf00105.g8694, Scf00021.g2926, Scf00635.g20309, Scf00663.g20604, Scf00130.g9889, Scf00094.g8134, Scf01154.g23970, Scf00530.g19074, Scf00803.g21898, Scf00848.g22235, Scf00376.g16533, Scf00004.g800, Scf00199.g12294, Scf00455.g17964, Scf00434.g17626, Scf00543.g19259, Scf00003.g718, Scf00017.g2420, Scf00479.g18319,
Scf00051.g5540, Scf00069.g6754, Scf00191.g12029, Scf00956.g22949, Scf00207.g12570, Scf00501.g18686, Scf00001.g300, Scf00229.g13246, Scf00897.g22574, Scf00390.g16803, Scf00472.g18225, Scf00151.g10685, Scf00129.g9851, Scf00115.g9186, Scf00185.g11829, Scf00393.g16873, Scf00146.g10481, Scf00336.g15748, Scf00387.g16753, Scf00001.g347, Scf00086.g7706, Scf00353.g16111, Scf00094.g8129, Scf00012.g1853, Scf00053.g5699,
Scf00396.g16932, Scf00594.g19880, Scf00789.g21777, Scf00039.g4569, Scf00733.g21257, Scf00355.g16144, Scf00487.g18473, Scf00051.g5539, Scf00087.g7739, Scf00044.g4981, Scf00002.g445, Scf00170.g11419, Scf01306.g24463, Scf00252.g13841, Scf00590.g19841, Scf00315.g15308, Scf00260.g14024, Scf00947.g22886, Scf00023.g3107, Scf00837.g22128, Scf00889.g22509, Scf00014.g2096, Scf00506.g18760, Scf00411.g17208, Scf00004.g811,
Scf00521.g18984, Scf00370.g16425, Scf00064.g6434, Scf00574.g19648, Scf00444.g17796, Scf00564.g19513, Scf00034.g4130, Scf00029.g3720, Scf00027.g3454, Scf00017.g2491, Scf00353.g16110, Scf00279.g14499, Scf00405.g17108, Scf00007.g1272, Scf00023.g3099, Scf00606.g20020, Scf00153.g10753, Scf00068.g6655, Scf00196.g12180, Scf00006.g1195, Scf00474.g18263, Scf00711.g21047, Scf00721.g21134, Scf00828.g22076, Scf00173.g11479,
Scf00094.g8144, Scf00008.g1343, Scf00056.g5884, Scf00134.g10077, Scf00032.g3960, Scf00400.g17003, Scf00127.g9800, Scf00304.g15093, Scf00192.g12065, Scf00230.g13265, Scf01120.g23803, Scf00361.g16265, Scf00250.g13771, Scf00023.g3158, Scf00122.g9528, Scf00475.g18275, Scf00134.g10080, Scf00007.g1260, Scf00518.g18945, Scf00002.g457, Scf00441.g17736, Scf01084.g23641, Scf00225.g13135, Scf00603.g19985, Scf00011.g1742,
Scf00163.g11150, Scf00177.g11594, Scf00151.g10700, Scf01114.g23774, Scf00146.g10489, Scf00257.g13947, Scf00253.g13863, Scf00147.g10514, Scf00340.g15824, Scf00452.g17913, Scf00321.g15418, Scf00173.g11509, Scf00161.g11092, Scf00124.g9630, Scf00728.g21211, Scf00286.g14685, Scf00012.g1862, Scf00030.g3799, Scf00257.g13948, Scf00904.g22621, Scf00236.g13447, Scf00012.g1912, Scf00334.g15689, Scf00632.g20272, Scf00498.g18643,
Scf00196.g12204, Scf00083.g7550, Scf00004.g833, Scf00078.g7227, Scf00024.g3204, Scf00098.g8390, Scf00001.g226, Scf00340.g15820, Scf00123.g9592, Scf00007.g1213, Scf00115.g9213, Scf00003.g708, Scf00302.g15042, Scf00033.g4096, Scf00122.g9540, Scf00107.g8818, Scf00452.g17919, Scf00199.g12311, Scf00053.g5708, Scf00377.g16567, Scf00105.g8692, Scf00001.g133, Scf00706.g20995, Scf01297.g24434, Scf00007.g1230,
Scf00040.g4642, Scf00248.g13736, Scf00409.g17173, Scf00123.g9597, Scf00377.g16564, Scf00020.g2772, Scf00081.g7403, Scf00005.g1010, Scf00313.g15244, Scf00149.g10631, Scf00005.g1052, Scf00266.g14164, Scf01274.g24372, Scf00053.g5707, Scf00964.g22998, Scf01113.g23772, Scf00530.g19070, Scf01265.g24353, Scf00056.g5877, Scf00005.g1053, Scf00481.g18351, Scf00012.g1822, Scf00789.g21781, Scf00031.g3923, Scf00029.g3697,
Scf00054.g5752, Scf00288.g14722, Scf00104.g8676, Scf00954.g22934, Scf00325.g15520
